Pathway: Folate transport and metabolism - Streptococcus vestibularis
KEGG pathway svb04981
Organism: Streptococcus vestibularis (Prokaryotes > Bacteria > Bacilli > Streptococcus)
The steps and any description are KEGG's general ones. This genome's genes are matched to them by orthology.
Class: Organismal Systems > Digestive system

[Genes]
- yqgN (NCTC12167_01774): 5-formyltetrahydrofolate cyclo-ligase [K01934; EC 6.3.3.2]
- folA (NCTC12167_00611): dihydrofolate reductase [K00287; EC 1.5.1.3]
- glyA (NCTC12167_00795): serine hydroxymethyltransferase [K00600; EC 2.1.2.1]
- thyA (NCTC12167_00610): thymidylate synthase [K00560; EC 2.1.1.45]
- mmuM (NCTC12167_00616): homocysteine methyltransferase [K00547; EC 2.1.1.10]
